A KEGG organism pathway
Organism: Apium graveolens (celery) (Eukaryotes > Plants > Eudicots > Parsley family)
Genes are placed on KEGG's reference pathway by orthology. The organism may not use every step.
Only part of this genome's gene assignments is listed here.

Reactions
- Lactosylceramide => Globotriaosylceramide. UDP-D-galactose + Lactosylceramide <=> UDP + Globotriaosylceramide (R05960, EC 2.4.1.228). Catalysed by lactosylceramide 4-alpha-galactosyltransferase: 141705956.
- Globoside => IV4-alpha-Gal-Gb4Cer. UDP-D-galactose + Globoside <=> UDP + IV4-alpha-Gal-Gb4Cer (R11376, EC 2.4.1.228). Catalysed by lactosylceramide 4-alpha-galactosyltransferase: 141705956.
- NORint => NOR2 antigen. UDP-D-galactose + NORint <=> UDP + NOR2 antigen (R11377, EC 2.4.1.228). Catalysed by lactosylceramide 4-alpha-galactosyltransferase: 141705956.

Name of this pathway: Glycosphingolipid biosynthesis - globo and isoglobo series - Apium graveolens (celery)
KEGG pathway agrv00603
Class: Metabolism > Glycan biosynthesis and metabolism
